MapMan bin: Coenzyme metabolism > lipoic acid biosynthesis
Species: Marchantia polymorpha
Database: MapMan bin assignment (MapMan store resource 538)
Identifier: 7.15
Parent bin: Coenzyme metabolism
Child terms with annotated genes: Coenzyme metabolism > lipoic acid biosynthesis > lipoate synthase (1); Coenzyme metabolism > lipoic acid biosynthesis > lipoyltransferase (2)

Coenzyme metabolism > lipoic acid biosynthesis > lipoate synthase (1):
mapoly0013s0196

Coenzyme metabolism > lipoic acid biosynthesis > lipoyltransferase (2):
mapoly0010s0076 mapoly0078s0004
